Riboflavin biosynthesis in Halovenus aranensis

Class: Cofactor biosynthesis. Proteins placed by automatic annotation (unreviewed entries).

Sub-pathway: 2-hydroxy-3-oxobutyl phosphate from D-ribulose 5-phosphate
Step 1 of 1: 3,4-dihydroxy-2-butanone-4-phosphate synthase (EC 4.1.99.12). Genes: SAMN05216226_105122 (A0A1G8UTU2)
  D-ribulose 5-phosphate = (2S)-2-hydroxy-3-oxobutyl phosphate + formate + H(+) [RHEA:18457]

Sub-pathway: riboflavin from 2-hydroxy-3-oxobutyl phosphate and 5-amino-6-(D-ribitylamino)uracil
Step 1 of 2: 6,7-dimethyl-8-ribityllumazine synthase (EC 2.5.1.78). Genes: ribH (SAMN05216226_106198, A0A1G8VFI8)
  (2S)-2-hydroxy-3-oxobutyl phosphate + 5-amino-6-(D-ribitylamino)uracil = 6,7-dimethyl-8-(1-D-ribityl)lumazine + phosphate + 2 H2O + H(+) [RHEA:26152]

Not placed at a step:
Member: 2,5-diamino-6-(ribosylamino)-4(3H)-pyrimidinone 5'-phosphate reductase (EC 1.1.1.302). Genes: SAMN05216226_10815 (A0A1G8W1Q8)
  2,5-diamino-6-(1-D-ribitylamino)pyrimidin-4(3H)-one 5'-phosphate + NAD(+) = 2,5-diamino-6-(1-D-ribosylamino)pyrimidin-4(3H)-one 5'-phosphate + NADH + H(+) [RHEA:27274]
  2,5-diamino-6-(1-D-ribitylamino)pyrimidin-4(3H)-one 5'-phosphate + NADP(+) = 2,5-diamino-6-(1-D-ribosylamino)pyrimidin-4(3H)-one 5'-phosphate + NADPH + H(+) [RHEA:27278]
